One subsystem of AGORA2 Lactobacillus oligofermentans DSM 15707 LMG 22743, a genome-scale metabolic model of Lactobacillus oligofermentans DSM 15707 LMG 22743, version 2.01: 5 reactions and 8 genes.
Reactions are grouped by the subsystem they have in other AGORA2 strains.

1. UTP-Glucose-1-Phosphate Uridylyltransferase, EC 2.7.7.9
   D-Glucose 1-phosphate + H+ + UTP ⇌ Diphosphate + UDPglucose  (cytoplasm)
   Genes: FC70_RS01405

2. UDPglucose 4-Epimerase, EC 5.1.3.2
   UDPglucose ⇌ UDP-D-galactose(2-)  (cytoplasm)
   Genes: FC70_RS01300 or FC70_RS03115

3. Galactose-1-Phosphate Uridylyltransferase, EC 2.7.7.10, 2.7.7.64
   D-galactopyranose 1-phosphate + H+ + UTP ⇌ Diphosphate + UDP-D-galactose(2-)  (cytoplasm)
   Genes: FC70_RS05675

4. b-galactosidase, EC 3.2.1.23
   H2O + Lactose → D-Galactose + D-glucose  (cytoplasm)
   Genes: FC70_RS04120 or FC70_RS06825 or FC70_RS04115

5. Galactokinase, EC 2.7.1.6
   ATP + D-Galactose → ADP + D-galactopyranose 1-phosphate + H+  (cytoplasm)
   Genes: FC70_RS05680

Subsystem: Galactose metabolism